D-glycero-D-manno-heptose 7-phosphate biosynthesis in Leptospira koniambonensis

Class: Carbohydrate biosynthesis. Proteins placed by automatic annotation (unreviewed entries).

Sub-pathway: D-glycero-alpha-D-manno-heptose 7-phosphate and D-glycero-beta-D-manno-heptose 7-phosphate from sedoheptulose 7-phosphate
Step 1 of 1: D-sedoheptulose-7-phosphate isomerase (EC 5.3.1.28). Genes: gmhA (EHQ52_01235, A0A4R9JAT5)
  2 D-sedoheptulose 7-phosphate = D-glycero-alpha-D-manno-heptose 7-phosphate + D-glycero-beta-D-manno-heptose 7-phosphate [RHEA:27489]
